Menaquinone biosynthesis in Cellulosilyticum lentocellum DSM 5427

Genome GCF_000178835.2 (Clostridia); 5 of 12 orthologous groups present.

- MenH, 2-succinyl-6-hydroxy-2,4-cyclohexadiene-1-carboxylate synthase (COG0596; EC 4.2.99.20): CLOLE_RS07315 (WP_013656446.1, 325 aa), CLOLE_RS09925 (WP_013656974.1, 315 aa), CLOLE_RS14605 (WP_013657906.1, 341 aa)
- MenE/FadK, O-succinylbenzoic acid-CoA ligase (COG0318; EC 6.2.1.26): CLOLE_RS18325 (WP_013658610.1, 521 aa), CLOLE_RS19450 (WP_013658834.1, 479 aa), CLOLE_RS19925 (WP_013658925.1, 513 aa)
- MenA, 1,4-dihydroxy-2-naphthoate polyprenyltransferase (COG1575; EC 2.5.1.74): CLOLE_RS04475 (WP_013655893.1, 316 aa)
- Add, 6-amino-6-deoxyfutalosine deaminase (COG1816; EC 3.5.4.40): CLOLE_RS01930 (WP_013655390.1, 317 aa)
- MtnN, Futalosine hydrolase (COG0775; EC 3.2.2.26): CLOLE_RS05420 (WP_013656088.1, 244 aa)
Not found in this genome: MenF (COG1169), MenD (COG1165), MenC (COG1441), MenB (COG0447), FadM (COG0824), MqnA (COG1427), MqnD (COG2107)
